# Brucella suis BSP

Carbohydrate-active enzymes of this genome, by CAZy family (locus or protein name [GenBank protein]).
Taxonomy ID: 29461
Lineage: cellular organisms; Bacteria; Pseudomonadati; Pseudomonadota; Alphaproteobacteria; Hyphomicrobiales; Brucellaceae; Brucella/Ochrobactrum group; Brucella; Brucella melitensis group
Glycoside Hydrolases (GH) in 22 proteins; GlycosylTransferases (GT) in 34 proteins; Carbohydrate Esterases (CE) in 3 proteins; Carbohydrate-Binding Modules (CBM) in 2 proteins

GH3
  DO76_1372 [AIJ98957.1]
GH23
  DO76_1155 [AIJ99264.1]
  DO76_66 [AIJ98555.1]
  DO76_610 [AIJ98552.1]
  DO76_129 [AIJ99233.1]
GH25
  DO76_2285 [AIJ97489.1]
  DO76_71 [AIJ99666.1]
GH26
  DO76_2335 [AIJ98050.1]
GH102
  DO76_445 (MltA) [AIJ98925.1]
GH103
  DO76_3041 [AIJ97062.1]
  DO76_1901 [AIJ97848.1]
  DO76_578 [AIJ98562.1]
  DO76_72 (fragment) [AIJ99901.1]
  DO76_73 (fragment) [AIJ99733.1]
GH108
  DO76_1351 [AIJ98914.1]
  DO76_1475 [AIJ98683.1]
GH140
  DO76_2238 [AIJ97498.1]
GHnc
  DO76_1900 [AIJ97837.1]
  DO76_1683 [AIJ98488.1]
  DO76_3099 [AIJ97722.1]
GT2
  DO76_1424 [AIJ99024.1]
  DO76_913 (fragment) [AIJ98883.1]
  DO76_2231 [AIJ98073.1]
  DO76_1960 [AIJ97173.1]
  DO76_2333 [AIJ97108.1]
  DO76_831 [AIJ99226.1]
  DO76_2235 [AIJ97243.1]
  DO76_1933 [AIJ97053.1]
GT4
  DO76_2236 [AIJ97946.1]
  DO76_2225 [AIJ97533.1]
  DO76_2224 [AIJ98061.1]
  DO76_1057 [AIJ99616.1]
  DO76_120 [AIJ99519.1]
  DO76_2223 [AIJ97569.1]
  DO76_1474 [AIJ99200.1]
  DO76_1047 [AIJ99971.1]
  DO76_1283 (fragment) [AIJ99459.1]
GT19
  DO76_1633 (LpxB) [AIJ98778.1]
GT25
  DO76_853 [AIJ99184.1]
  DO76_211 [AIJ98273.1]
GT25+GT121
  DO76_1130 [AIJ98828.1]
GT26
  DO76_1931 [AIJ97639.1]
GT28
  DO76_56 (MurG) [AIJ99043.1]
GT30
  DO76_2030 [AIJ96918.1]
GT32
  DO76_1600 [AIJ98237.1]
GT51
  DO76_1098 [AIJ98749.1]
  DO76_1406 [AIJ98686.1]
  DO76_659 [AIJ99648.1]
  DO76_2995 [AIJ97607.1]
GT83
  DO76_1962 [AIJ96932.1]
GT84+GH189+GH94
  DO76_653 [AIJ98347.1]
GT119
  DO76_57 (FtsW) [AIJ99953.1]
GTnc
  DO76_1472 [AIJ98568.1]
CE4
  DO76_875 (UraD) [AIJ98388.1]
CE9
  DO76_2679 (NagA) [AIJ97694.1]
CE11
  DO76_49 (LpxC) [AIJ99535.1]
CBM50
  DO76_1381 [AIJ98312.1]
  DO76_962 [AIJ99234.1]